# O-Antigen nucleotide sugar biosynthesis - Lactobacillus apis
KEGG pathway lapi00541
Organism: Lactobacillus apis (Prokaryotes > Bacteria > Bacilli > Lactobacillus)
The steps and any description are KEGG's general ones. This genome's genes are matched to them by orthology.
Only part of this genome's gene assignments is listed here.
Class: Metabolism > Glycan biosynthesis and metabolism

[Reactions]
UDP-N-acetyl-alpha-D-glucosamine <=> UDP-N-acetyl-D-mannosamine (R00420, EC 5.1.3.14). Catalysed by UDP-N-acetylglucosamine 2-epimerase (non-hydrolysing): DKL56_02355.
D-Glucose 1-phosphate <=> UDP-glucose. UTP + D-Glucose 1-phosphate <=> Diphosphate + UDP-glucose (R00289, EC 2.7.7.9). Catalysed by UTP--glucose-1-phosphate uridylyltransferase: galU (DKL56_02380).
N-Acetyl-alpha-D-glucosamine 1-phosphate => UDP-N-acetyl-alpha-D-glucosamine. UTP + N-Acetyl-alpha-D-glucosamine 1-phosphate <=> Diphosphate + UDP-N-acetyl-alpha-D-glucosamine (R00416, EC 2.7.7.23). Catalysed by bifunctional UDP-N-acetylglucosamine pyrophosphorylase / glucosamine-1-phosphate N-acetyltransferase: DKL56_06595.
